Protein lipoylation via endogenous pathway in Cyclobacterium qasimii

Class: Protein modification. Proteins placed by automatic annotation (unreviewed entries).

Sub-pathway: protein N(6)-(lipoyl)lysine from octanoyl-[acyl-carrier-protein]
Step 1 of 2: lipoyl(octanoyl) transferase (EC 2.3.1.181). Genes: lipB (CQA01_44810, A0A512CI93)
  octanoyl-[ACP] + L-lysyl-[protein] = N(6)-octanoyl-L-lysyl-[protein] + holo-[ACP] + H(+) [RHEA:17665]
Step 2 of 2: lipoyl synthase (EC 2.8.1.8). Genes: lipA (CQA01_44360, A0A512CI69)
  [[Fe-S] cluster scaffold protein carrying a second [4Fe-4S](2+) cluster] + N(6)-octanoyl-L-lysyl-[protein] + 2 oxidized [2Fe-2S]-[ferredoxin] + 2 S-adenosyl-L-methionine + 4 H(+) = [[Fe-S] cluster scaffold protein] + N(6)-[(R)-dihydrolipoyl]-L-lysyl-[protein] + 4 Fe(3+) + 2 hydrogen sulfide + 2 5'-deoxyadenosine + 2 L-methionine + 2 reduced [2Fe-2S]-[ferredoxin] [RHEA:16585]
